FAD biosynthesis in Pseudoclavibacter caeni

Class: Cofactor biosynthesis. Proteins placed by automatic annotation (unreviewed entries).

Sub-pathway: FAD from FMN
Step 1 of 1: FAD synthase (EC 2.7.7.2); riboflavin kinase (EC 2.7.1.26). Genes: F8O02_05215 (A0A7C8BRH7)
  FMN + ATP + H(+) = FAD + diphosphate [RHEA:17237]
  riboflavin + ATP = FMN + ADP + H(+) [RHEA:14357]
